Lipid metabolism > glycerolipid biosynthesis > diacylglycerol > phosphatidate phosphatase (LPP-gamma)
Cucumis sativus L., MapMan bin assignment (PLAZA 5.0)

Identifier: 5.2.2.3
Parent bin: Lipid metabolism > glycerolipid biosynthesis > diacylglycerol

Genes assigned to this bin (1):
- CsaV3_4G023360
